ecModel_batch_improved (Yeast-Species-GEMs, ec_Zygosaccharomyces_rouxii_GEM): Biosynthesis of secondary metabolites (part 5 of 6)
Organism: Zygosaccharomyces rouxii
869 reactions and 245 genes.

611. PS decarboxylase (1-16:1, 2-18:1), Golgi membrane (No1) (r_2477No1)
   H+ [Golgi membrane] + phosphatidyl-L-serine (1-16:1, 2-18:1) [Golgi membrane] + 0.0052083 prot_C5DX29 [cytoplasm] -> CO2 [Golgi membrane] + phosphatidylethanolamine (1-16:1, 2-18:1) [Golgi membrane]
   Genes: PSD2 [C5DX29_ZYGRC]

612. PS decarboxylase (1-18:0, 2-18:1), Golgi membrane (No1) (r_2478No1)
   H+ [Golgi membrane] + phosphatidyl-L-serine (1-18:0, 2-18:1) [Golgi membrane] + 0.0052083 prot_C5DX29 [cytoplasm] -> CO2 [Golgi membrane] + phosphatidylethanolamine (1-18:0, 2-18:1) [Golgi membrane]
   Genes: PSD2 [C5DX29_ZYGRC]

613. PS decarboxylase (1-18:1, 2-18:1), Golgi membrane (No1) (r_2479No1)
   H+ [Golgi membrane] + phosphatidyl-L-serine (1-18:1, 2-18:1) [Golgi membrane] + 0.0052083 prot_C5DX29 [cytoplasm] -> CO2 [Golgi membrane] + phosphatidylethanolamine (1-18:1, 2-18:1) [Golgi membrane]
   Genes: PSD2 [C5DX29_ZYGRC]

614. PS decarboxylase (1-16:0, 2-16:1), vacuolar membrane (No1) (r_2480No1)
   phosphatidyl-L-serine (1-16:0, 2-16:1) [vacuolar membrane] + H+ [vacuolar membrane] + 0.0052083 prot_C5DX29 [cytoplasm] -> CO2 [vacuolar membrane] + phosphatidylethanolamine (1-16:0, 2-16:1) [vacuolar membrane]
   Genes: PSD2 [C5DX29_ZYGRC]

615. PS decarboxylase (1-16:1, 2-16:1), vacuolar membrane (No1) (r_2481No1)
   H+ [vacuolar membrane] + phosphatidyl-L-serine (1-16:1, 2-16:1) [vacuolar membrane] + 0.0052083 prot_C5DX29 [cytoplasm] -> CO2 [vacuolar membrane] + phosphatidylethanolamine (1-16:1, 2-16:1) [vacuolar membrane]
   Genes: PSD2 [C5DX29_ZYGRC]

616. PS decarboxylase (1-18:0, 2-16:1), vacuolar membrane (No1) (r_2482No1)
   H+ [vacuolar membrane] + phosphatidyl-L-serine (1-18:0, 2-16:1) [vacuolar membrane] + 0.0052083 prot_C5DX29 [cytoplasm] -> CO2 [vacuolar membrane] + phosphatidylethanolamine (1-18:0, 2-16:1) [vacuolar membrane]
   Genes: PSD2 [C5DX29_ZYGRC]

617. PS decarboxylase (1-18:1, 2-16:1), vacuolar membrane (No1) (r_2483No1)
   H+ [vacuolar membrane] + phosphatidyl-L-serine (1-18:1, 2-16:1) [vacuolar membrane] + 0.0052083 prot_C5DX29 [cytoplasm] -> CO2 [vacuolar membrane] + phosphatidylethanolamine (1-18:1, 2-16:1) [vacuolar membrane]
   Genes: PSD2 [C5DX29_ZYGRC]

618. PS decarboxylase (1-16:0, 2-18:1), vacuolar membrane (No1) (r_2484No1)
   H+ [vacuolar membrane] + phosphatidyl-L-serine (1-16:0, 2-18:1) [vacuolar membrane] + 0.0052083 prot_C5DX29 [cytoplasm] -> CO2 [vacuolar membrane] + phosphatidylethanolamine (1-16:0, 2-18:1) [vacuolar membrane]
   Genes: PSD2 [C5DX29_ZYGRC]

619. PS decarboxylase (1-16:1, 2-18:1), vacuolar membrane (No1) (r_2485No1)
   H+ [vacuolar membrane] + phosphatidyl-L-serine (1-16:1, 2-18:1) [vacuolar membrane] + 0.0052083 prot_C5DX29 [cytoplasm] -> CO2 [vacuolar membrane] + phosphatidylethanolamine (1-16:1, 2-18:1) [vacuolar membrane]
   Genes: PSD2 [C5DX29_ZYGRC]

620. PS decarboxylase (1-18:0, 2-18:1), vacuolar membrane (No1) (r_2486No1)
   H+ [vacuolar membrane] + phosphatidyl-L-serine (1-18:0, 2-18:1) [vacuolar membrane] + 0.0052083 prot_C5DX29 [cytoplasm] -> CO2 [vacuolar membrane] + phosphatidylethanolamine (1-18:0, 2-18:1) [vacuolar membrane]
   Genes: PSD2 [C5DX29_ZYGRC]

621. PS decarboxylase (1-18:1, 2-18:1), vacuolar membrane (No1) (r_2487No1)
   H+ [vacuolar membrane] + phosphatidyl-L-serine (1-18:1, 2-18:1) [vacuolar membrane] + 0.0052083 prot_C5DX29 [cytoplasm] -> CO2 [vacuolar membrane] + phosphatidylethanolamine (1-18:1, 2-18:1) [vacuolar membrane]
   Genes: PSD2 [C5DX29_ZYGRC]

622. PC phospholipase D (1-16:0, 2-16:1), cell envelope (No1) (r_3104No1)
   phosphatidylcholine (1-16:0, 2-16:1) [cell envelope] + H2O [cell envelope] + 0.00029869 prot_C5DYJ3 [cytoplasm] -> choline [cell envelope] + H+ [cell envelope] + phosphatidate (1-16:0, 2-16:1) [cell envelope]
   Genes: C5DYJ3_ZYGRC

623. PC phospholipase D (1-16:1, 2-16:1), cell envelope (No1) (r_3105No1)
   H2O [cell envelope] + phosphatidylcholine (1-16:1, 2-16:1) [cell envelope] + 0.00029869 prot_C5DYJ3 [cytoplasm] -> choline [cell envelope] + H+ [cell envelope] + phosphatidate (1-16:1, 2-16:1) [cell envelope]
   Genes: C5DYJ3_ZYGRC

624. PC phospholipase D (1-18:0, 2-16:1), cell envelope (No1) (r_3106No1)
   H2O [cell envelope] + phosphatidylcholine (1-18:0, 2-16:1) [cell envelope] + 0.00029869 prot_C5DYJ3 [cytoplasm] -> choline [cell envelope] + H+ [cell envelope] + phosphatidate (1-18:0, 2-16:1) [cell envelope]
   Genes: C5DYJ3_ZYGRC

625. PC phospholipase D (1-18:1, 2-16:1), cell envelope (No1) (r_3107No1)
   H2O [cell envelope] + phosphatidylcholine (1-18:1, 2-16:1) [cell envelope] + 0.00029869 prot_C5DYJ3 [cytoplasm] -> choline [cell envelope] + H+ [cell envelope] + phosphatidate (1-18:1, 2-16:1) [cell envelope]
   Genes: C5DYJ3_ZYGRC

626. PC phospholipase D (1-16:0, 2-18:1), cell envelope (No1) (r_3108No1)
   H2O [cell envelope] + phosphatidylcholine (1-16:0, 2-18:1) [cell envelope] + 0.00029869 prot_C5DYJ3 [cytoplasm] -> choline [cell envelope] + H+ [cell envelope] + phosphatidate (1-16:0, 2-18:1) [cell envelope]
   Genes: C5DYJ3_ZYGRC

627. PC phospholipase D (1-16:1, 2-18:1), cell envelope (No1) (r_3109No1)
   H2O [cell envelope] + phosphatidylcholine (1-16:1, 2-18:1) [cell envelope] + 0.00029869 prot_C5DYJ3 [cytoplasm] -> choline [cell envelope] + H+ [cell envelope] + phosphatidate (1-16:1, 2-18:1) [cell envelope]
   Genes: C5DYJ3_ZYGRC

628. PC phospholipase D (1-18:0, 2-18:1), cell envelope (No1) (r_3110No1)
   H2O [cell envelope] + phosphatidylcholine (1-18:0, 2-18:1) [cell envelope] + 0.00029869 prot_C5DYJ3 [cytoplasm] -> choline [cell envelope] + H+ [cell envelope] + phosphatidate (1-18:0, 2-18:1) [cell envelope]
   Genes: C5DYJ3_ZYGRC

629. PC phospholipase D (1-18:1, 2-18:1), cell envelope (No1) (r_3111No1)
   H2O [cell envelope] + phosphatidylcholine (1-18:1, 2-18:1) [cell envelope] + 0.00029869 prot_C5DYJ3 [cytoplasm] -> choline [cell envelope] + H+ [cell envelope] + phosphatidate (1-18:1, 2-18:1) [cell envelope]
   Genes: C5DYJ3_ZYGRC

630. TAG lipase (1-16:0, 2-16:1, 3-16:0), lipid particle (arm) (arm_r_3264)
   triglyceride (1-16:0, 2-16:1, 3-16:0) + H2O -> pmet_r_3264  (lipid particle)
   Genes: C5DXZ7_ZYGRC or C5E0P4_ZYGRC or C5DSL5_ZYGRC or C5DVP4_ZYGRC

631. TAG lipase (1-16:0, 2-16:1, 3-16:0), lipid particle (No1) (r_3264No1)
   pmet_r_3264 [lipid particle] + 0.00015579 prot_C5DXZ7 [cytoplasm] -> H+ [lipid particle] + palmitate [lipid particle] + diglyceride (1-16:0, 2-16:1) [lipid particle]
   Genes: C5DXZ7_ZYGRC

632. TAG lipase (1-16:0, 2-16:1, 3-16:0), lipid particle (No2) (r_3264No2)
   0.00015579 prot_C5E0P4 [cytoplasm] + pmet_r_3264 [lipid particle] -> H+ [lipid particle] + palmitate [lipid particle] + diglyceride (1-16:0, 2-16:1) [lipid particle]
   Genes: C5E0P4_ZYGRC

633. TAG lipase (1-16:0, 2-16:1, 3-16:0), lipid particle (No3) (r_3264No3)
   pmet_r_3264 [lipid particle] + 0.00015579 prot_C5DSL5 [cytoplasm] -> H+ [lipid particle] + palmitate [lipid particle] + diglyceride (1-16:0, 2-16:1) [lipid particle]
   Genes: C5DSL5_ZYGRC

634. TAG lipase (1-16:0, 2-16:1, 3-16:0), lipid particle (No4) (r_3264No4)
   pmet_r_3264 [lipid particle] + 0.00015579 prot_C5DVP4 [cytoplasm] -> H+ [lipid particle] + palmitate [lipid particle] + diglyceride (1-16:0, 2-16:1) [lipid particle]
   Genes: C5DVP4_ZYGRC

635. TAG lipase (1-16:0, 2-16:1, 3-16:1), lipid particle (arm) (arm_r_3265)
   triglyceride (1-16:0, 2-16:1, 3-16:1) + H2O -> pmet_r_3265  (lipid particle)
   Genes: C5DXZ7_ZYGRC or C5E0P4_ZYGRC or C5DSL5_ZYGRC

636. TAG lipase (1-16:0, 2-16:1, 3-16:1), lipid particle (No1) (r_3265No1)
   0.00015579 prot_C5DXZ7 [cytoplasm] + pmet_r_3265 [lipid particle] -> H+ [lipid particle] + palmitoleate [lipid particle] + diglyceride (1-16:0, 2-16:1) [lipid particle]
   Genes: C5DXZ7_ZYGRC

637. TAG lipase (1-16:0, 2-16:1, 3-16:1), lipid particle (No2) (r_3265No2)
   0.00015579 prot_C5E0P4 [cytoplasm] + pmet_r_3265 [lipid particle] -> H+ [lipid particle] + palmitoleate [lipid particle] + diglyceride (1-16:0, 2-16:1) [lipid particle]
   Genes: C5E0P4_ZYGRC

638. TAG lipase (1-16:0, 2-16:1, 3-16:1), lipid particle (No3) (r_3265No3)
   0.00015579 prot_C5DSL5 [cytoplasm] + pmet_r_3265 [lipid particle] -> H+ [lipid particle] + palmitoleate [lipid particle] + diglyceride (1-16:0, 2-16:1) [lipid particle]
   Genes: C5DSL5_ZYGRC

639. TAG lipase (1-16:0, 2-16:1, 3-18:0), lipid particle (arm) (arm_r_3266)
   triglyceride (1-16:0, 2-16:1, 3-18:0) + H2O -> pmet_r_3266  (lipid particle)
   Genes: C5DXZ7_ZYGRC or C5E0P4_ZYGRC or C5DSL5_ZYGRC

640. TAG lipase (1-16:0, 2-16:1, 3-18:0), lipid particle (No1) (r_3266No1)
   0.00015579 prot_C5DXZ7 [cytoplasm] + pmet_r_3266 [lipid particle] -> H+ [lipid particle] + stearate [lipid particle] + diglyceride (1-16:0, 2-16:1) [lipid particle]
   Genes: C5DXZ7_ZYGRC

641. TAG lipase (1-16:0, 2-16:1, 3-18:0), lipid particle (No2) (r_3266No2)
   0.00015579 prot_C5E0P4 [cytoplasm] + pmet_r_3266 [lipid particle] -> H+ [lipid particle] + stearate [lipid particle] + diglyceride (1-16:0, 2-16:1) [lipid particle]
   Genes: C5E0P4_ZYGRC

642. TAG lipase (1-16:0, 2-16:1, 3-18:0), lipid particle (No3) (r_3266No3)
   0.00015579 prot_C5DSL5 [cytoplasm] + pmet_r_3266 [lipid particle] -> H+ [lipid particle] + stearate [lipid particle] + diglyceride (1-16:0, 2-16:1) [lipid particle]
   Genes: C5DSL5_ZYGRC

643. TAG lipase (1-16:0, 2-16:1, 3-18:1), lipid particle (arm) (arm_r_3267)
   triglyceride (1-16:0, 2-16:1, 3-18:1) + H2O -> pmet_r_3267  (lipid particle)
   Genes: C5DXZ7_ZYGRC or C5E0P4_ZYGRC or C5DSL5_ZYGRC

644. TAG lipase (1-16:0, 2-16:1, 3-18:1), lipid particle (No1) (r_3267No1)
   0.00015579 prot_C5DXZ7 [cytoplasm] + pmet_r_3267 [lipid particle] -> H+ [lipid particle] + oleate [lipid particle] + diglyceride (1-16:0, 2-16:1) [lipid particle]
   Genes: C5DXZ7_ZYGRC

645. TAG lipase (1-16:0, 2-16:1, 3-18:1), lipid particle (No2) (r_3267No2)
   0.00015579 prot_C5E0P4 [cytoplasm] + pmet_r_3267 [lipid particle] -> H+ [lipid particle] + oleate [lipid particle] + diglyceride (1-16:0, 2-16:1) [lipid particle]
   Genes: C5E0P4_ZYGRC

646. TAG lipase (1-16:0, 2-16:1, 3-18:1), lipid particle (No3) (r_3267No3)
   0.00015579 prot_C5DSL5 [cytoplasm] + pmet_r_3267 [lipid particle] -> H+ [lipid particle] + oleate [lipid particle] + diglyceride (1-16:0, 2-16:1) [lipid particle]
   Genes: C5DSL5_ZYGRC

647. TAG lipase (1-16:1, 2-16:1, 3-16:0), lipid particle (arm) (arm_r_3268)
   triglyceride (1-16:1, 2-16:1, 3-16:0) + H2O -> pmet_r_3268  (lipid particle)
   Genes: C5DXZ7_ZYGRC or C5E0P4_ZYGRC or C5DSL5_ZYGRC

648. TAG lipase (1-16:1, 2-16:1, 3-16:0), lipid particle (No1) (r_3268No1)
   0.00015579 prot_C5DXZ7 [cytoplasm] + pmet_r_3268 [lipid particle] -> H+ [lipid particle] + palmitate [lipid particle] + diglyceride (1-16:1, 2-16:1) [lipid particle]
   Genes: C5DXZ7_ZYGRC

649. TAG lipase (1-16:1, 2-16:1, 3-16:0), lipid particle (No2) (r_3268No2)
   0.00015579 prot_C5E0P4 [cytoplasm] + pmet_r_3268 [lipid particle] -> H+ [lipid particle] + palmitate [lipid particle] + diglyceride (1-16:1, 2-16:1) [lipid particle]
   Genes: C5E0P4_ZYGRC

650. TAG lipase (1-16:1, 2-16:1, 3-16:0), lipid particle (No3) (r_3268No3)
   0.00015579 prot_C5DSL5 [cytoplasm] + pmet_r_3268 [lipid particle] -> H+ [lipid particle] + palmitate [lipid particle] + diglyceride (1-16:1, 2-16:1) [lipid particle]
   Genes: C5DSL5_ZYGRC

651. TAG lipase (1-16:1, 2-16:1, 3-16:1), lipid particle (arm) (arm_r_3269)
   triglyceride (1-16:1, 2-16:1, 3-16:1) + H2O -> pmet_r_3269  (lipid particle)
   Genes: C5DXZ7_ZYGRC or C5E0P4_ZYGRC or C5DSL5_ZYGRC

652. TAG lipase (1-16:1, 2-16:1, 3-16:1), lipid particle (No1) (r_3269No1)
   0.00015579 prot_C5DXZ7 [cytoplasm] + pmet_r_3269 [lipid particle] -> H+ [lipid particle] + palmitoleate [lipid particle] + diglyceride (1-16:1, 2-16:1) [lipid particle]
   Genes: C5DXZ7_ZYGRC

653. TAG lipase (1-16:1, 2-16:1, 3-16:1), lipid particle (No2) (r_3269No2)
   0.00015579 prot_C5E0P4 [cytoplasm] + pmet_r_3269 [lipid particle] -> H+ [lipid particle] + palmitoleate [lipid particle] + diglyceride (1-16:1, 2-16:1) [lipid particle]
   Genes: C5E0P4_ZYGRC

654. TAG lipase (1-16:1, 2-16:1, 3-16:1), lipid particle (No3) (r_3269No3)
   0.00015579 prot_C5DSL5 [cytoplasm] + pmet_r_3269 [lipid particle] -> H+ [lipid particle] + palmitoleate [lipid particle] + diglyceride (1-16:1, 2-16:1) [lipid particle]
   Genes: C5DSL5_ZYGRC

655. TAG lipase (1-16:1, 2-16:1, 3-18:0), lipid particle (arm) (arm_r_3270)
   triglyceride (1-16:1, 2-16:1, 3-18:0) + H2O -> pmet_r_3270  (lipid particle)
   Genes: C5DXZ7_ZYGRC or C5E0P4_ZYGRC or C5DSL5_ZYGRC

656. TAG lipase (1-16:1, 2-16:1, 3-18:0), lipid particle (No1) (r_3270No1)
   0.00015579 prot_C5DXZ7 [cytoplasm] + pmet_r_3270 [lipid particle] -> H+ [lipid particle] + stearate [lipid particle] + diglyceride (1-16:1, 2-16:1) [lipid particle]
   Genes: C5DXZ7_ZYGRC

657. TAG lipase (1-16:1, 2-16:1, 3-18:0), lipid particle (No2) (r_3270No2)
   0.00015579 prot_C5E0P4 [cytoplasm] + pmet_r_3270 [lipid particle] -> H+ [lipid particle] + stearate [lipid particle] + diglyceride (1-16:1, 2-16:1) [lipid particle]
   Genes: C5E0P4_ZYGRC

658. TAG lipase (1-16:1, 2-16:1, 3-18:0), lipid particle (No3) (r_3270No3)
   0.00015579 prot_C5DSL5 [cytoplasm] + pmet_r_3270 [lipid particle] -> H+ [lipid particle] + stearate [lipid particle] + diglyceride (1-16:1, 2-16:1) [lipid particle]
   Genes: C5DSL5_ZYGRC

659. TAG lipase (1-16:1, 2-16:1, 3-18:1), lipid particle (arm) (arm_r_3271)
   triglyceride (1-16:1, 2-16:1, 3-18:1) + H2O -> pmet_r_3271  (lipid particle)
   Genes: C5DXZ7_ZYGRC or C5E0P4_ZYGRC or C5DSL5_ZYGRC

660. TAG lipase (1-16:1, 2-16:1, 3-18:1), lipid particle (No1) (r_3271No1)
   0.00015579 prot_C5DXZ7 [cytoplasm] + pmet_r_3271 [lipid particle] -> H+ [lipid particle] + oleate [lipid particle] + diglyceride (1-16:1, 2-16:1) [lipid particle]
   Genes: C5DXZ7_ZYGRC

661. TAG lipase (1-16:1, 2-16:1, 3-18:1), lipid particle (No2) (r_3271No2)
   0.00015579 prot_C5E0P4 [cytoplasm] + pmet_r_3271 [lipid particle] -> H+ [lipid particle] + oleate [lipid particle] + diglyceride (1-16:1, 2-16:1) [lipid particle]
   Genes: C5E0P4_ZYGRC

662. TAG lipase (1-16:1, 2-16:1, 3-18:1), lipid particle (No3) (r_3271No3)
   0.00015579 prot_C5DSL5 [cytoplasm] + pmet_r_3271 [lipid particle] -> H+ [lipid particle] + oleate [lipid particle] + diglyceride (1-16:1, 2-16:1) [lipid particle]
   Genes: C5DSL5_ZYGRC

663. TAG lipase (1-18:0, 2-16:1, 3-16:0), lipid particle (arm) (arm_r_3272)
   triglyceride (1-18:0, 2-16:1, 3-16:0) + H2O -> pmet_r_3272  (lipid particle)
   Genes: C5DXZ7_ZYGRC or C5E0P4_ZYGRC or C5DSL5_ZYGRC

664. TAG lipase (1-18:0, 2-16:1, 3-16:0), lipid particle (No1) (r_3272No1)
   0.00015579 prot_C5DXZ7 [cytoplasm] + pmet_r_3272 [lipid particle] -> H+ [lipid particle] + palmitate [lipid particle] + diglyceride (1-18:0, 2-16:1) [lipid particle]
   Genes: C5DXZ7_ZYGRC

665. TAG lipase (1-18:0, 2-16:1, 3-16:0), lipid particle (No2) (r_3272No2)
   0.00015579 prot_C5E0P4 [cytoplasm] + pmet_r_3272 [lipid particle] -> H+ [lipid particle] + palmitate [lipid particle] + diglyceride (1-18:0, 2-16:1) [lipid particle]
   Genes: C5E0P4_ZYGRC

666. TAG lipase (1-18:0, 2-16:1, 3-16:0), lipid particle (No3) (r_3272No3)
   0.00015579 prot_C5DSL5 [cytoplasm] + pmet_r_3272 [lipid particle] -> H+ [lipid particle] + palmitate [lipid particle] + diglyceride (1-18:0, 2-16:1) [lipid particle]
   Genes: C5DSL5_ZYGRC

667. TAG lipase (1-18:0, 2-16:1, 3-16:1), lipid particle (arm) (arm_r_3273)
   triglyceride (1-18:0, 2-16:1, 3-16:1) + H2O -> pmet_r_3273  (lipid particle)
   Genes: C5DXZ7_ZYGRC or C5E0P4_ZYGRC or C5DSL5_ZYGRC

668. TAG lipase (1-18:0, 2-16:1, 3-16:1), lipid particle (No1) (r_3273No1)
   0.00015579 prot_C5DXZ7 [cytoplasm] + pmet_r_3273 [lipid particle] -> H+ [lipid particle] + palmitoleate [lipid particle] + diglyceride (1-18:0, 2-16:1) [lipid particle]
   Genes: C5DXZ7_ZYGRC

669. TAG lipase (1-18:0, 2-16:1, 3-16:1), lipid particle (No2) (r_3273No2)
   0.00015579 prot_C5E0P4 [cytoplasm] + pmet_r_3273 [lipid particle] -> H+ [lipid particle] + palmitoleate [lipid particle] + diglyceride (1-18:0, 2-16:1) [lipid particle]
   Genes: C5E0P4_ZYGRC

670. TAG lipase (1-18:0, 2-16:1, 3-16:1), lipid particle (No3) (r_3273No3)
   0.00015579 prot_C5DSL5 [cytoplasm] + pmet_r_3273 [lipid particle] -> H+ [lipid particle] + palmitoleate [lipid particle] + diglyceride (1-18:0, 2-16:1) [lipid particle]
   Genes: C5DSL5_ZYGRC

671. TAG lipase (1-18:0, 2-16:1, 3-18:0), lipid particle (arm) (arm_r_3274)
   triglyceride (1-18:0, 2-16:1, 3-18:0) + H2O -> pmet_r_3274  (lipid particle)
   Genes: C5DXZ7_ZYGRC or C5E0P4_ZYGRC or C5DSL5_ZYGRC

672. TAG lipase (1-18:0, 2-16:1, 3-18:0), lipid particle (No1) (r_3274No1)
   0.00015579 prot_C5DXZ7 [cytoplasm] + pmet_r_3274 [lipid particle] -> H+ [lipid particle] + stearate [lipid particle] + diglyceride (1-18:0, 2-16:1) [lipid particle]
   Genes: C5DXZ7_ZYGRC

673. TAG lipase (1-18:0, 2-16:1, 3-18:0), lipid particle (No2) (r_3274No2)
   0.00015579 prot_C5E0P4 [cytoplasm] + pmet_r_3274 [lipid particle] -> H+ [lipid particle] + stearate [lipid particle] + diglyceride (1-18:0, 2-16:1) [lipid particle]
   Genes: C5E0P4_ZYGRC

674. TAG lipase (1-18:0, 2-16:1, 3-18:0), lipid particle (No3) (r_3274No3)
   0.00015579 prot_C5DSL5 [cytoplasm] + pmet_r_3274 [lipid particle] -> H+ [lipid particle] + stearate [lipid particle] + diglyceride (1-18:0, 2-16:1) [lipid particle]
   Genes: C5DSL5_ZYGRC

675. TAG lipase (1-18:0, 2-16:1, 3-18:1), lipid particle (arm) (arm_r_3275)
   triglyceride (1-18:0, 2-16:1, 3-18:1) + H2O -> pmet_r_3275  (lipid particle)
   Genes: C5DXZ7_ZYGRC or C5E0P4_ZYGRC or C5DSL5_ZYGRC

676. TAG lipase (1-18:0, 2-16:1, 3-18:1), lipid particle (No1) (r_3275No1)
   0.00015579 prot_C5DXZ7 [cytoplasm] + pmet_r_3275 [lipid particle] -> H+ [lipid particle] + oleate [lipid particle] + diglyceride (1-18:0, 2-16:1) [lipid particle]
   Genes: C5DXZ7_ZYGRC

677. TAG lipase (1-18:0, 2-16:1, 3-18:1), lipid particle (No2) (r_3275No2)
   0.00015579 prot_C5E0P4 [cytoplasm] + pmet_r_3275 [lipid particle] -> H+ [lipid particle] + oleate [lipid particle] + diglyceride (1-18:0, 2-16:1) [lipid particle]
   Genes: C5E0P4_ZYGRC

678. TAG lipase (1-18:0, 2-16:1, 3-18:1), lipid particle (No3) (r_3275No3)
   0.00015579 prot_C5DSL5 [cytoplasm] + pmet_r_3275 [lipid particle] -> H+ [lipid particle] + oleate [lipid particle] + diglyceride (1-18:0, 2-16:1) [lipid particle]
   Genes: C5DSL5_ZYGRC

679. TAG lipase (1-18:1, 2-16:1, 3-16:0), lipid particle (arm) (arm_r_3276)
   triglyceride (1-18:1, 2-16:1, 3-16:0) + H2O -> pmet_r_3276  (lipid particle)
   Genes: C5DXZ7_ZYGRC or C5E0P4_ZYGRC or C5DSL5_ZYGRC

680. TAG lipase (1-18:1, 2-16:1, 3-16:0), lipid particle (No1) (r_3276No1)
   0.00015579 prot_C5DXZ7 [cytoplasm] + pmet_r_3276 [lipid particle] -> H+ [lipid particle] + palmitate [lipid particle] + diglyceride (1-18:1, 2-16:1) [lipid particle]
   Genes: C5DXZ7_ZYGRC

681. TAG lipase (1-18:1, 2-16:1, 3-16:0), lipid particle (No2) (r_3276No2)
   0.00015579 prot_C5E0P4 [cytoplasm] + pmet_r_3276 [lipid particle] -> H+ [lipid particle] + palmitate [lipid particle] + diglyceride (1-18:1, 2-16:1) [lipid particle]
   Genes: C5E0P4_ZYGRC

682. TAG lipase (1-18:1, 2-16:1, 3-16:0), lipid particle (No3) (r_3276No3)
   0.00015579 prot_C5DSL5 [cytoplasm] + pmet_r_3276 [lipid particle] -> H+ [lipid particle] + palmitate [lipid particle] + diglyceride (1-18:1, 2-16:1) [lipid particle]
   Genes: C5DSL5_ZYGRC

683. TAG lipase (1-18:1, 2-16:1, 3-16:1), lipid particle (arm) (arm_r_3277)
   triglyceride (1-18:1, 2-16:1, 3-16:1) + H2O -> pmet_r_3277  (lipid particle)
   Genes: C5DXZ7_ZYGRC or C5E0P4_ZYGRC or C5DSL5_ZYGRC

684. TAG lipase (1-18:1, 2-16:1, 3-16:1), lipid particle (No1) (r_3277No1)
   0.00015579 prot_C5DXZ7 [cytoplasm] + pmet_r_3277 [lipid particle] -> H+ [lipid particle] + palmitoleate [lipid particle] + diglyceride (1-18:1, 2-16:1) [lipid particle]
   Genes: C5DXZ7_ZYGRC

685. TAG lipase (1-18:1, 2-16:1, 3-16:1), lipid particle (No2) (r_3277No2)
   0.00015579 prot_C5E0P4 [cytoplasm] + pmet_r_3277 [lipid particle] -> H+ [lipid particle] + palmitoleate [lipid particle] + diglyceride (1-18:1, 2-16:1) [lipid particle]
   Genes: C5E0P4_ZYGRC

686. TAG lipase (1-18:1, 2-16:1, 3-16:1), lipid particle (No3) (r_3277No3)
   0.00015579 prot_C5DSL5 [cytoplasm] + pmet_r_3277 [lipid particle] -> H+ [lipid particle] + palmitoleate [lipid particle] + diglyceride (1-18:1, 2-16:1) [lipid particle]
   Genes: C5DSL5_ZYGRC

687. TAG lipase (1-18:1, 2-16:1, 3-18:0), lipid particle (arm) (arm_r_3278)
   triglyceride (1-18:1, 2-16:1, 3-18:0) + H2O -> pmet_r_3278  (lipid particle)
   Genes: C5DXZ7_ZYGRC or C5E0P4_ZYGRC or C5DSL5_ZYGRC

688. TAG lipase (1-18:1, 2-16:1, 3-18:0), lipid particle (No1) (r_3278No1)
   0.00015579 prot_C5DXZ7 [cytoplasm] + pmet_r_3278 [lipid particle] -> H+ [lipid particle] + stearate [lipid particle] + diglyceride (1-18:1, 2-16:1) [lipid particle]
   Genes: C5DXZ7_ZYGRC

689. TAG lipase (1-18:1, 2-16:1, 3-18:0), lipid particle (No2) (r_3278No2)
   0.00015579 prot_C5E0P4 [cytoplasm] + pmet_r_3278 [lipid particle] -> H+ [lipid particle] + stearate [lipid particle] + diglyceride (1-18:1, 2-16:1) [lipid particle]
   Genes: C5E0P4_ZYGRC

690. TAG lipase (1-18:1, 2-16:1, 3-18:0), lipid particle (No3) (r_3278No3)
   0.00015579 prot_C5DSL5 [cytoplasm] + pmet_r_3278 [lipid particle] -> H+ [lipid particle] + stearate [lipid particle] + diglyceride (1-18:1, 2-16:1) [lipid particle]
   Genes: C5DSL5_ZYGRC

691. TAG lipase (1-18:1, 2-16:1, 3-18:1), lipid particle (arm) (arm_r_3279)
   triglyceride (1-18:1, 2-16:1, 3-18:1) + H2O -> pmet_r_3279  (lipid particle)
   Genes: C5DXZ7_ZYGRC or C5E0P4_ZYGRC or C5DSL5_ZYGRC

692. TAG lipase (1-18:1, 2-16:1, 3-18:1), lipid particle (No1) (r_3279No1)
   0.00015579 prot_C5DXZ7 [cytoplasm] + pmet_r_3279 [lipid particle] -> H+ [lipid particle] + oleate [lipid particle] + diglyceride (1-18:1, 2-16:1) [lipid particle]
   Genes: C5DXZ7_ZYGRC

693. TAG lipase (1-18:1, 2-16:1, 3-18:1), lipid particle (No2) (r_3279No2)
   0.00015579 prot_C5E0P4 [cytoplasm] + pmet_r_3279 [lipid particle] -> H+ [lipid particle] + oleate [lipid particle] + diglyceride (1-18:1, 2-16:1) [lipid particle]
   Genes: C5E0P4_ZYGRC

694. TAG lipase (1-18:1, 2-16:1, 3-18:1), lipid particle (No3) (r_3279No3)
   0.00015579 prot_C5DSL5 [cytoplasm] + pmet_r_3279 [lipid particle] -> H+ [lipid particle] + oleate [lipid particle] + diglyceride (1-18:1, 2-16:1) [lipid particle]
   Genes: C5DSL5_ZYGRC

695. TAG lipase (1-16:0, 2-18:1, 3-16:0), lipid particle (arm) (arm_r_3280)
   triglyceride (1-16:0, 2-18:1, 3-16:0) + H2O -> pmet_r_3280  (lipid particle)
   Genes: C5DXZ7_ZYGRC or C5E0P4_ZYGRC or C5DSL5_ZYGRC

696. TAG lipase (1-16:0, 2-18:1, 3-16:0), lipid particle (No1) (r_3280No1)
   0.00015579 prot_C5DXZ7 [cytoplasm] + pmet_r_3280 [lipid particle] -> H+ [lipid particle] + palmitate [lipid particle] + diglyceride (1-16:0, 2-18:1) [lipid particle]
   Genes: C5DXZ7_ZYGRC

697. TAG lipase (1-16:0, 2-18:1, 3-16:0), lipid particle (No2) (r_3280No2)
   0.00015579 prot_C5E0P4 [cytoplasm] + pmet_r_3280 [lipid particle] -> H+ [lipid particle] + palmitate [lipid particle] + diglyceride (1-16:0, 2-18:1) [lipid particle]
   Genes: C5E0P4_ZYGRC

698. TAG lipase (1-16:0, 2-18:1, 3-16:0), lipid particle (No3) (r_3280No3)
   0.00015579 prot_C5DSL5 [cytoplasm] + pmet_r_3280 [lipid particle] -> H+ [lipid particle] + palmitate [lipid particle] + diglyceride (1-16:0, 2-18:1) [lipid particle]
   Genes: C5DSL5_ZYGRC

699. TAG lipase (1-16:0, 2-18:1, 3-16:1), lipid particle (arm) (arm_r_3281)
   triglyceride (1-16:0, 2-18:1, 3-16:1) + H2O -> pmet_r_3281  (lipid particle)
   Genes: C5DXZ7_ZYGRC or C5E0P4_ZYGRC or C5DSL5_ZYGRC

700. TAG lipase (1-16:0, 2-18:1, 3-16:1), lipid particle (No1) (r_3281No1)
   0.00015579 prot_C5DXZ7 [cytoplasm] + pmet_r_3281 [lipid particle] -> H+ [lipid particle] + palmitoleate [lipid particle] + diglyceride (1-16:0, 2-18:1) [lipid particle]
   Genes: C5DXZ7_ZYGRC

701. TAG lipase (1-16:0, 2-18:1, 3-16:1), lipid particle (No2) (r_3281No2)
   0.00015579 prot_C5E0P4 [cytoplasm] + pmet_r_3281 [lipid particle] -> H+ [lipid particle] + palmitoleate [lipid particle] + diglyceride (1-16:0, 2-18:1) [lipid particle]
   Genes: C5E0P4_ZYGRC

702. TAG lipase (1-16:0, 2-18:1, 3-16:1), lipid particle (No3) (r_3281No3)
   0.00015579 prot_C5DSL5 [cytoplasm] + pmet_r_3281 [lipid particle] -> H+ [lipid particle] + palmitoleate [lipid particle] + diglyceride (1-16:0, 2-18:1) [lipid particle]
   Genes: C5DSL5_ZYGRC

703. TAG lipase (1-16:0, 2-18:1, 3-18:0), lipid particle (arm) (arm_r_3282)
   triglyceride (1-16:0, 2-18:1, 3-18:0) + H2O -> pmet_r_3282  (lipid particle)
   Genes: C5DXZ7_ZYGRC or C5E0P4_ZYGRC or C5DSL5_ZYGRC

704. TAG lipase (1-16:0, 2-18:1, 3-18:0), lipid particle (No1) (r_3282No1)
   0.00015579 prot_C5DXZ7 [cytoplasm] + pmet_r_3282 [lipid particle] -> H+ [lipid particle] + stearate [lipid particle] + diglyceride (1-16:0, 2-18:1) [lipid particle]
   Genes: C5DXZ7_ZYGRC

705. TAG lipase (1-16:0, 2-18:1, 3-18:0), lipid particle (No2) (r_3282No2)
   0.00015579 prot_C5E0P4 [cytoplasm] + pmet_r_3282 [lipid particle] -> H+ [lipid particle] + stearate [lipid particle] + diglyceride (1-16:0, 2-18:1) [lipid particle]
   Genes: C5E0P4_ZYGRC

706. TAG lipase (1-16:0, 2-18:1, 3-18:0), lipid particle (No3) (r_3282No3)
   0.00015579 prot_C5DSL5 [cytoplasm] + pmet_r_3282 [lipid particle] -> H+ [lipid particle] + stearate [lipid particle] + diglyceride (1-16:0, 2-18:1) [lipid particle]
   Genes: C5DSL5_ZYGRC

707. TAG lipase (1-16:0, 2-18:1, 3-18:1), lipid particle (arm) (arm_r_3283)
   triglyceride (1-16:0, 2-18:1, 3-18:1) + H2O -> pmet_r_3283  (lipid particle)
   Genes: C5DXZ7_ZYGRC or C5E0P4_ZYGRC or C5DSL5_ZYGRC

708. TAG lipase (1-16:0, 2-18:1, 3-18:1), lipid particle (No1) (r_3283No1)
   0.00015579 prot_C5DXZ7 [cytoplasm] + pmet_r_3283 [lipid particle] -> H+ [lipid particle] + oleate [lipid particle] + diglyceride (1-16:0, 2-18:1) [lipid particle]
   Genes: C5DXZ7_ZYGRC

709. TAG lipase (1-16:0, 2-18:1, 3-18:1), lipid particle (No2) (r_3283No2)
   0.00015579 prot_C5E0P4 [cytoplasm] + pmet_r_3283 [lipid particle] -> H+ [lipid particle] + oleate [lipid particle] + diglyceride (1-16:0, 2-18:1) [lipid particle]
   Genes: C5E0P4_ZYGRC

710. TAG lipase (1-16:0, 2-18:1, 3-18:1), lipid particle (No3) (r_3283No3)
   0.00015579 prot_C5DSL5 [cytoplasm] + pmet_r_3283 [lipid particle] -> H+ [lipid particle] + oleate [lipid particle] + diglyceride (1-16:0, 2-18:1) [lipid particle]
   Genes: C5DSL5_ZYGRC

711. TAG lipase (1-16:1, 2-18:1, 3-16:0), lipid particle (arm) (arm_r_3284)
   triglyceride (1-16:1, 2-18:1, 3-16:0) + H2O -> pmet_r_3284  (lipid particle)
   Genes: C5DXZ7_ZYGRC or C5E0P4_ZYGRC or C5DSL5_ZYGRC

712. TAG lipase (1-16:1, 2-18:1, 3-16:0), lipid particle (No1) (r_3284No1)
   0.00015579 prot_C5DXZ7 [cytoplasm] + pmet_r_3284 [lipid particle] -> H+ [lipid particle] + palmitate [lipid particle] + diglyceride (1-16:1, 2-18:1) [lipid particle]
   Genes: C5DXZ7_ZYGRC

713. TAG lipase (1-16:1, 2-18:1, 3-16:0), lipid particle (No2) (r_3284No2)
   0.00015579 prot_C5E0P4 [cytoplasm] + pmet_r_3284 [lipid particle] -> H+ [lipid particle] + palmitate [lipid particle] + diglyceride (1-16:1, 2-18:1) [lipid particle]
   Genes: C5E0P4_ZYGRC

714. TAG lipase (1-16:1, 2-18:1, 3-16:0), lipid particle (No3) (r_3284No3)
   0.00015579 prot_C5DSL5 [cytoplasm] + pmet_r_3284 [lipid particle] -> H+ [lipid particle] + palmitate [lipid particle] + diglyceride (1-16:1, 2-18:1) [lipid particle]
   Genes: C5DSL5_ZYGRC

715. TAG lipase (1-16:1, 2-18:1, 3-16:1), lipid particle (arm) (arm_r_3285)
   triglyceride (1-16:1, 2-18:1, 3-16:1) + H2O -> pmet_r_3285  (lipid particle)
   Genes: C5DXZ7_ZYGRC or C5E0P4_ZYGRC or C5DSL5_ZYGRC

716. TAG lipase (1-16:1, 2-18:1, 3-16:1), lipid particle (No1) (r_3285No1)
   0.00015579 prot_C5DXZ7 [cytoplasm] + pmet_r_3285 [lipid particle] -> H+ [lipid particle] + palmitoleate [lipid particle] + diglyceride (1-16:1, 2-18:1) [lipid particle]
   Genes: C5DXZ7_ZYGRC

717. TAG lipase (1-16:1, 2-18:1, 3-16:1), lipid particle (No2) (r_3285No2)
   0.00015579 prot_C5E0P4 [cytoplasm] + pmet_r_3285 [lipid particle] -> H+ [lipid particle] + palmitoleate [lipid particle] + diglyceride (1-16:1, 2-18:1) [lipid particle]
   Genes: C5E0P4_ZYGRC

718. TAG lipase (1-16:1, 2-18:1, 3-16:1), lipid particle (No3) (r_3285No3)
   0.00015579 prot_C5DSL5 [cytoplasm] + pmet_r_3285 [lipid particle] -> H+ [lipid particle] + palmitoleate [lipid particle] + diglyceride (1-16:1, 2-18:1) [lipid particle]
   Genes: C5DSL5_ZYGRC

719. TAG lipase (1-16:1, 2-18:1, 3-18:0), lipid particle (arm) (arm_r_3286)
   triglyceride (1-16:1, 2-18:1, 3-18:0) + H2O -> pmet_r_3286  (lipid particle)
   Genes: C5DXZ7_ZYGRC or C5E0P4_ZYGRC or C5DSL5_ZYGRC

720. TAG lipase (1-16:1, 2-18:1, 3-18:0), lipid particle (No1) (r_3286No1)
   0.00015579 prot_C5DXZ7 [cytoplasm] + pmet_r_3286 [lipid particle] -> H+ [lipid particle] + stearate [lipid particle] + diglyceride (1-16:1, 2-18:1) [lipid particle]
   Genes: C5DXZ7_ZYGRC

721. TAG lipase (1-16:1, 2-18:1, 3-18:0), lipid particle (No2) (r_3286No2)
   0.00015579 prot_C5E0P4 [cytoplasm] + pmet_r_3286 [lipid particle] -> H+ [lipid particle] + stearate [lipid particle] + diglyceride (1-16:1, 2-18:1) [lipid particle]
   Genes: C5E0P4_ZYGRC

722. TAG lipase (1-16:1, 2-18:1, 3-18:0), lipid particle (No3) (r_3286No3)
   0.00015579 prot_C5DSL5 [cytoplasm] + pmet_r_3286 [lipid particle] -> H+ [lipid particle] + stearate [lipid particle] + diglyceride (1-16:1, 2-18:1) [lipid particle]
   Genes: C5DSL5_ZYGRC

723. TAG lipase (1-16:1, 2-18:1, 3-18:1), lipid particle (arm) (arm_r_3287)
   triglyceride (1-16:1, 2-18:1, 3-18:1) + H2O -> pmet_r_3287  (lipid particle)
   Genes: C5DXZ7_ZYGRC or C5E0P4_ZYGRC or C5DSL5_ZYGRC

724. TAG lipase (1-16:1, 2-18:1, 3-18:1), lipid particle (No1) (r_3287No1)
   0.00015579 prot_C5DXZ7 [cytoplasm] + pmet_r_3287 [lipid particle] -> H+ [lipid particle] + oleate [lipid particle] + diglyceride (1-16:1, 2-18:1) [lipid particle]
   Genes: C5DXZ7_ZYGRC

725. TAG lipase (1-16:1, 2-18:1, 3-18:1), lipid particle (No2) (r_3287No2)
   0.00015579 prot_C5E0P4 [cytoplasm] + pmet_r_3287 [lipid particle] -> H+ [lipid particle] + oleate [lipid particle] + diglyceride (1-16:1, 2-18:1) [lipid particle]
   Genes: C5E0P4_ZYGRC

726. TAG lipase (1-16:1, 2-18:1, 3-18:1), lipid particle (No3) (r_3287No3)
   0.00015579 prot_C5DSL5 [cytoplasm] + pmet_r_3287 [lipid particle] -> H+ [lipid particle] + oleate [lipid particle] + diglyceride (1-16:1, 2-18:1) [lipid particle]
   Genes: C5DSL5_ZYGRC

727. TAG lipase (1-18:0, 2-18:1, 3-16:0), lipid particle (arm) (arm_r_3288)
   triglyceride (1-18:0, 2-18:1, 3-16:0) + H2O -> pmet_r_3288  (lipid particle)
   Genes: C5DXZ7_ZYGRC or C5E0P4_ZYGRC or C5DSL5_ZYGRC

728. TAG lipase (1-18:0, 2-18:1, 3-16:0), lipid particle (No1) (r_3288No1)
   0.00015579 prot_C5DXZ7 [cytoplasm] + pmet_r_3288 [lipid particle] -> H+ [lipid particle] + palmitate [lipid particle] + diglyceride (1-18:0, 2-18:1) [lipid particle]
   Genes: C5DXZ7_ZYGRC

729. TAG lipase (1-18:0, 2-18:1, 3-16:0), lipid particle (No2) (r_3288No2)
   0.00015579 prot_C5E0P4 [cytoplasm] + pmet_r_3288 [lipid particle] -> H+ [lipid particle] + palmitate [lipid particle] + diglyceride (1-18:0, 2-18:1) [lipid particle]
   Genes: C5E0P4_ZYGRC

730. TAG lipase (1-18:0, 2-18:1, 3-16:0), lipid particle (No3) (r_3288No3)
   0.00015579 prot_C5DSL5 [cytoplasm] + pmet_r_3288 [lipid particle] -> H+ [lipid particle] + palmitate [lipid particle] + diglyceride (1-18:0, 2-18:1) [lipid particle]
   Genes: C5DSL5_ZYGRC

731. TAG lipase (1-18:0, 2-18:1, 3-16:1), lipid particle (arm) (arm_r_3289)
   triglyceride (1-18:0, 2-18:1, 3-16:1) + H2O -> pmet_r_3289  (lipid particle)
   Genes: C5DXZ7_ZYGRC or C5E0P4_ZYGRC or C5DSL5_ZYGRC

732. TAG lipase (1-18:0, 2-18:1, 3-16:1), lipid particle (No1) (r_3289No1)
   0.00015579 prot_C5DXZ7 [cytoplasm] + pmet_r_3289 [lipid particle] -> H+ [lipid particle] + palmitoleate [lipid particle] + diglyceride (1-18:0, 2-18:1) [lipid particle]
   Genes: C5DXZ7_ZYGRC

733. TAG lipase (1-18:0, 2-18:1, 3-16:1), lipid particle (No2) (r_3289No2)
   0.00015579 prot_C5E0P4 [cytoplasm] + pmet_r_3289 [lipid particle] -> H+ [lipid particle] + palmitoleate [lipid particle] + diglyceride (1-18:0, 2-18:1) [lipid particle]
   Genes: C5E0P4_ZYGRC

734. TAG lipase (1-18:0, 2-18:1, 3-16:1), lipid particle (No3) (r_3289No3)
   0.00015579 prot_C5DSL5 [cytoplasm] + pmet_r_3289 [lipid particle] -> H+ [lipid particle] + palmitoleate [lipid particle] + diglyceride (1-18:0, 2-18:1) [lipid particle]
   Genes: C5DSL5_ZYGRC

735. TAG lipase (1-18:0, 2-18:1, 3-18:0), lipid particle (arm) (arm_r_3290)
   triglyceride (1-18:0, 2-18:1, 3-18:0) + H2O -> pmet_r_3290  (lipid particle)
   Genes: C5DXZ7_ZYGRC or C5E0P4_ZYGRC or C5DSL5_ZYGRC

736. TAG lipase (1-18:0, 2-18:1, 3-18:0), lipid particle (No1) (r_3290No1)
   0.00015579 prot_C5DXZ7 [cytoplasm] + pmet_r_3290 [lipid particle] -> H+ [lipid particle] + stearate [lipid particle] + diglyceride (1-18:0, 2-18:1) [lipid particle]
   Genes: C5DXZ7_ZYGRC

737. TAG lipase (1-18:0, 2-18:1, 3-18:0), lipid particle (No2) (r_3290No2)
   0.00015579 prot_C5E0P4 [cytoplasm] + pmet_r_3290 [lipid particle] -> H+ [lipid particle] + stearate [lipid particle] + diglyceride (1-18:0, 2-18:1) [lipid particle]
   Genes: C5E0P4_ZYGRC

738. TAG lipase (1-18:0, 2-18:1, 3-18:0), lipid particle (No3) (r_3290No3)
   0.00015579 prot_C5DSL5 [cytoplasm] + pmet_r_3290 [lipid particle] -> H+ [lipid particle] + stearate [lipid particle] + diglyceride (1-18:0, 2-18:1) [lipid particle]
   Genes: C5DSL5_ZYGRC

739. TAG lipase (1-18:0, 2-18:1, 3-18:1), lipid particle (arm) (arm_r_3291)
   triglyceride (1-18:0, 2-18:1, 3-18:1) + H2O -> pmet_r_3291  (lipid particle)
   Genes: C5DXZ7_ZYGRC or C5E0P4_ZYGRC or C5DSL5_ZYGRC

740. TAG lipase (1-18:0, 2-18:1, 3-18:1), lipid particle (No1) (r_3291No1)
   0.00015579 prot_C5DXZ7 [cytoplasm] + pmet_r_3291 [lipid particle] -> H+ [lipid particle] + oleate [lipid particle] + diglyceride (1-18:0, 2-18:1) [lipid particle]
   Genes: C5DXZ7_ZYGRC

741. TAG lipase (1-18:0, 2-18:1, 3-18:1), lipid particle (No2) (r_3291No2)
   0.00015579 prot_C5E0P4 [cytoplasm] + pmet_r_3291 [lipid particle] -> H+ [lipid particle] + oleate [lipid particle] + diglyceride (1-18:0, 2-18:1) [lipid particle]
   Genes: C5E0P4_ZYGRC